Brucella abortus 45538

Carbohydrate-active enzymes of this genome, by CAZy family (locus or protein name [GenBank protein]).
Taxonomy ID: 235
Lineage: cellular organisms; Bacteria; Pseudomonadati; Pseudomonadota; Alphaproteobacteria; Hyphomicrobiales; Brucellaceae; Brucella/Ochrobactrum group; Brucella; Brucella melitensis group
Glycoside Hydrolases (GH) in 19 proteins; GlycosylTransferases (GT) in 25 proteins; Carbohydrate Esterases (CE) in 3 proteins; Carbohydrate-Binding Modules (CBM) in 2 proteins

GH3
  NBW19_08720 (NagZ) [URR62587.1]
GH23
  NBW19_09820 [URR64187.1]
  NBW19_06055 [URR62120.1]
  NBW19_02275 [URR63478.1]
GH25
  NBW19_06035 [URR62116.1]
  NBW19_15805 [URR64478.1]
GH26
  NBW19_00830 [URR63235.1]
  NBW19_15530 [URR64428.1]
GH73
  NBW19_00175 [URR63116.1]
GH102
  NBW19_03120 [URR63633.1]
GH103
  NBW19_12610 [URR64874.1]
  NBW19_06030 [URR62115.1]
  NBW19_04290 [URR63844.1]
  NBW19_02445 [URR63508.1]
GH108
  NBW19_08830 [URR62607.1]
  NBW19_08220 [URR62507.1]
GHnc
  NBW19_12605 [URR64873.1]
  NBW19_11975 [URR64760.1]
  NBW19_07155 [URR62316.1]
GT2
  NBW19_15545 [URR64431.1]
  NBW19_12770 [URR64903.1]
  NBW19_11465 [URR63063.1]
  NBW19_12905 [URR64929.1]
  NBW19_00815 [URR63232.1]
  NBW19_08460 [URR62538.1]
GT4
  NBW19_08230 [URR62509.1]
  NBW19_09175 (fragment) [URR62670.1]
  NBW19_10330 [URR64193.1]
  NBW19_05765 [URR64100.1]
  NBW19_10375 [URR64195.1]
GT19
  NBW19_07405 (LpxB) [URR62364.1]
GT25
  NBW19_05310 [URR64017.1]
  NBW19_11345 [URR63042.1]
GT25+GT121
  NBW19_09960 [URR64190.1]
GT28
  NBW19_06110 (MurG) [URR62130.1]
GT30
  NBW19_13275 (WaaA) [URR64993.1]
GT32
  NBW19_07575 (fragment) [URR62398.1]
GT51
  NBW19_08545 [URR62555.1]
  NBW19_04515 (MtgA) [URR63883.1]
  NBW19_10120 [URR62836.1]
GT119
  NBW19_06105 (FtsW) [URR62129.1]
GTnc
  NBW19_08235 [URR62510.1]
  NBW19_11030 (fragment) [URR62986.1]
CE4
  NBW19_11225 (PuuE) [URR63020.1]
CE9
  NBW19_13810 (NagA) [URR65090.1]
CE11
  NBW19_06145 (LpxC) [URR62136.1]
CBM50
  NBW19_10795 [URR62944.1]
  NBW19_08675 [URR62578.1]